NAD metabolism in Lachnoanaerobaculum orale DSM 24553
Subsystem of AGORA2 Lachnoanaerobaculum orale DSM 24553, a genome-scale metabolic model of Lachnoanaerobaculum orale DSM 24553, version 2.01. It holds 12 reactions and 11 genes.
Reactions are grouped by the subsystem they have in other AGORA2 strains.

1. NAD Kinase, EC 2.7.1.23
   ATP + NAD+ -> ADP + H+ + NADP+  (cytoplasm)
   Genes: Lachnoanaerobaculum_orale_DSM_24553__.RAST.CDS.788

2. NAD kinase (dTTP), EC 2.7.1.23
   dTTP + NAD+ -> dTDP + H+ + NADP+  (cytoplasm)
   Genes: Lachnoanaerobaculum_orale_DSM_24553__.RAST.CDS.788

3. NADH peroxidase
   Hydrogen peroxide + H+ + NADH -> 2 H2O + NAD+  (cytoplasm)
   Genes: Lachnoanaerobaculum_orale_DSM_24553__.RAST.CDS.207

4. Purine-Nucleoside Phosphorylase, EC 2.4.2.-, 2.4.2.1
   phosphate + N-Ribosylnicotinamide <-> H+ + Nicotinamide + alpha-D-Ribose 1-phosphate  (cytoplasm)
   Genes: Lachnoanaerobaculum_orale_DSM_24553__.RAST.CDS.1512 or Lachnoanaerobaculum_orale_DSM_24553__.RAST.CDS.1508 or Lachnoanaerobaculum_orale_DSM_24553__.RAST.CDS.925

5. nicotinamidase, EC 3.5.1.19
   H2O + Nicotinamide -> Nicotinate + Ammonium  (cytoplasm)
   Genes: Lachnoanaerobaculum_orale_DSM_24553__.RAST.CDS.2551

6. NAPRTase, EC 2.4.2.11
   H+ + Nicotinate + 5-Phospho-alpha-D-ribose 1-diphosphate -> Nicotinate D-ribonucleotide + Diphosphate  (cytoplasm)
   Genes: Lachnoanaerobaculum_orale_DSM_24553__.RAST.CDS.739

7. Nicotinate-Nucleotide Adenylyltransferase, EC 2.7.7.1, 2.7.7.18
   ATP + H+ + Nicotinate D-ribonucleotide -> Deamino-NAD+ + Diphosphate  (cytoplasm)
   Genes: Lachnoanaerobaculum_orale_DSM_24553__.RAST.CDS.1038

8. NAD synthase (nh3), EC 6.3.1.5, 6.3.5.1
   ATP + Deamino-NAD+ + Ammonium -> AMP + H+ + NAD+ + Diphosphate  (cytoplasm)
   Genes: Lachnoanaerobaculum_orale_DSM_24553__.RAST.CDS.697

9. NAD Synthase (Glutamine-Hydrolysing), EC 6.3.5.1
   ATP + Deamino-NAD+ + L-glutamine + H2O -> AMP + L-glutamate + H+ + NAD+ + Diphosphate  (cytoplasm)
   Genes: Lachnoanaerobaculum_orale_DSM_24553__.RAST.CDS.697

10. Nicotinate-nucleotide dimethylbenzimidazole phosphoribosyltransferase, EC 2.4.2.21
   5,6-Dimethylbenzimidazole + Nicotinate D-ribonucleotide -> N1-(5-Phospho-alpha-D-ribosyl)-5,6-dimethylbenzimidazole + H+ + Nicotinate  (cytoplasm)
   Genes: Lachnoanaerobaculum_orale_DSM_24553__.RAST.CDS.1183

11. nucleotide phosphatase, EC 2.4.2.1
   H+ + Nicotinate + alpha-D-Ribose 1-phosphate <-> Nicotinate D-ribonucleoside + phosphate  (cytoplasm)
   Genes: Lachnoanaerobaculum_orale_DSM_24553__.RAST.CDS.925 or Lachnoanaerobaculum_orale_DSM_24553__.RAST.CDS.1508 or Lachnoanaerobaculum_orale_DSM_24553__.RAST.CDS.1512

12. Nicotinate D-Ribonucleotide Phosphohydrolase, EC 3.1.3.-, 3.1.3.5
   H2O + Nicotinate D-ribonucleotide -> Nicotinate D-ribonucleoside + phosphate  (cytoplasm)
   Genes: Lachnoanaerobaculum_orale_DSM_24553__.RAST.CDS.725

Genes: Lachnoanaerobaculum_orale_DSM_24553__.RAST.CDS.788, Lachnoanaerobaculum_orale_DSM_24553__.RAST.CDS.697, Lachnoanaerobaculum_orale_DSM_24553__.RAST.CDS.739, Lachnoanaerobaculum_orale_DSM_24553__.RAST.CDS.2551, Lachnoanaerobaculum_orale_DSM_24553__.RAST.CDS.1038, Lachnoanaerobaculum_orale_DSM_24553__.RAST.CDS.1183, Lachnoanaerobaculum_orale_DSM_24553__.RAST.CDS.925, Lachnoanaerobaculum_orale_DSM_24553__.RAST.CDS.1508, Lachnoanaerobaculum_orale_DSM_24553__.RAST.CDS.1512, Lachnoanaerobaculum_orale_DSM_24553__.RAST.CDS.207, Lachnoanaerobaculum_orale_DSM_24553__.RAST.CDS.725